Organism: Lotus japonicus
Source: MapMan bin assignment (PLAZA 5.0)

Genes assigned to this bin (3):
- Lj1g0005306
- Lj1g0013887
- Lj4g0026053

MapMan bin: Enzyme classification > EC_1 oxidoreductases > EC_1.4 oxidoreductase acting on CH-NH2 group of donor
Identifier: 50.1.4
Parent bin: Enzyme classification > EC_1 oxidoreductases
